Nucleotides in Komagataeibacter medellinensis NBRC 3288
Subsystem of EMBL GEMs Komagataeibacter medellinensis NBRC 3288, a genome-scale metabolic model of Komagataeibacter medellinensis NBRC 3288. It holds 3 reactions and 3 genes.
The model file names no subsystems; reactions are grouped by the subsystem or pathway that their identifiers have in BiGG, VMH, KEGG or MetaCyc, so a group may be only a fragment of its pathway.

1. Adenylate kinase (d form) (ADKd)
   DAMP + DATP <=> 2 DADP  (cytosol)
   Genes: WP_014105016.1

2. Adenylate kinase (CYTK2_1)
   CTP + DCMP <=> CDP + DCDP  (cytosol)

3. Sulfate adenylyltransferase (SADT), EC 2.7.7.4
   ATP + H+ + Sulfate => Adenosine 5'-phosphosulfate + Diphosphate  (cytosol)
   Genes: WP_014104605.1 and WP_014104606.1